Riboflavin biosynthesis in Marinobacter gudaonensis

Class: Cofactor biosynthesis. Proteins placed by automatic annotation (unreviewed entries).

Sub-pathway: 2-hydroxy-3-oxobutyl phosphate from D-ribulose 5-phosphate
Step 1 of 1: 3,4-dihydroxy-2-butanone-4-phosphate synthase (EC 4.1.99.12). Genes: ribB (SAMN04488073_3338, A0A1I6I1U3)
  D-ribulose 5-phosphate = (2S)-2-hydroxy-3-oxobutyl phosphate + formate + H(+) [RHEA:18457]

Sub-pathway: 5-amino-6-(D-ribitylamino)uracil from GTP
Step 1 of 4: GTP cyclohydrolase II (EC 3.5.4.25). Genes: ribA (SAMN04488073_2930, A0A1I6HQW5)
  GTP + 4 H2O = 2,5-diamino-6-hydroxy-4-(5-phosphoribosylamino)-pyrimidine + formate + 2 phosphate + 3 H(+) [RHEA:23704]
Step 2 of 4: diaminohydroxyphosphoribosylaminopyrimidine deaminase (EC 3.5.4.26); 5-amino-6-(5-phosphoribosylamino)uracil reductase (EC 1.1.1.193). Genes: SAMN04488073_3337 (A0A1I6I1V6)
  2,5-diamino-6-hydroxy-4-(5-phosphoribosylamino)-pyrimidine + H2O + H(+) = 5-amino-6-(5-phospho-D-ribosylamino)uracil + NH4(+) [RHEA:21868]
  5-amino-6-(5-phospho-D-ribitylamino)uracil + NADP(+) = 5-amino-6-(5-phospho-D-ribosylamino)uracil + NADPH + H(+) [RHEA:17845]

Sub-pathway: riboflavin from 2-hydroxy-3-oxobutyl phosphate and 5-amino-6-(D-ribitylamino)uracil
Step 1 of 2: 6,7-dimethyl-8-ribityllumazine synthase (EC 2.5.1.78). Genes: ribH (SAMN04488073_3339, A0A1I6I1W8)
  (2S)-2-hydroxy-3-oxobutyl phosphate + 5-amino-6-(D-ribitylamino)uracil = 6,7-dimethyl-8-(1-D-ribityl)lumazine + phosphate + 2 H2O + H(+) [RHEA:26152]
